Cytoskeleton organisation > microfilament network > actin-membrane compartment interaction > NET-type actin-membrane nexus protein families > actin-binding protein (NET2)
Cucumis sativus L., MapMan bin assignment (PLAZA 5.0)

Identifier: 20.2.5.1.2
Parent bin: Cytoskeleton organisation > microfilament network > actin-membrane compartment interaction > NET-type actin-membrane nexus protein families

Genes assigned to this bin (2):
- CsaV3_3G048010
- CsaV3_3G006880
